GZMK: predicted functional interactions
Reactome functional interaction network. Organism: Homo sapiens.

GZMK has a predicted functional interaction (classifier score) with GZMA (0.94), GZMB (0.90), GZMH (0.94), GZMM (0.95), NKG7 (0.90), PRF1 (0.89), RHBDL1 (0.90).